DTTP biosynthesis in Flavobacterium rakeshii

Class: Pyrimidine metabolism. Proteins placed by automatic annotation (unreviewed entries).

Member: thymidylate synthase (EC 2.1.1.45). Genes: thyA (GN157_02870, A0A6N8H9L7)
  dUMP + (6R)-5,10-methylene-5,6,7,8-tetrahydrofolate = 7,8-dihydrofolate + dTMP [RHEA:12104]
